Transport, Outer Membrane in Clostridium autoethanogenum DSM 10061
Subsystem of EMBL GEMs Clostridium autoethanogenum DSM 10061, a genome-scale metabolic model of Clostridium autoethanogenum DSM 10061. It holds 9 reactions and 1 gene.
The model file names no subsystems; reactions are grouped by the subsystem or pathway that their identifiers have in BiGG, VMH, KEGG or MetaCyc, so a group may be only a fragment of its pathway.

- 2-Dehydro-D-gluconate [extracellular space] <-> 2-Dehydro-D-gluconate [periplasm]. Ketogluconate transport via diffusion  extracellular to periplasm, no gene assigned.
- Arsenate [extracellular space] <-> Arsenate [periplasm]. Arsenate transporter (extracellular to periplasm), encoded by WP_013236836.1.
- Benzoate [extracellular space] <-> Benzoate [periplasm]. Benzoate transport via diffusion (extracellular to periplasm), encoded by WP_013236836.1.
- Guanine [extracellular space] <-> Guanine [periplasm]. Guanine transport via diffusion (extracellular to periplasm), encoded by WP_013236836.1.
- 4-Hydroxyphenylacetate [extracellular space] <-> 4-Hydroxyphenylacetate [periplasm]. 4-hydroxyphenylacetate transport via diffusion (extracellular to periplasm), no gene assigned.
- Nitrogen [extracellular space] <-> Nitrogen [periplasm]. Nitrogen exchange, diffusion (extra-organism to periplasm), encoded by WP_013236836.1.
- Protoheme [periplasm] -> Protoheme [extracellular space]. Protoheme transport irreversible out via diffusion (periplasm to extracellular), no gene assigned.
- H+ [periplasm] + Salmochelin-S4-Fe-III [extracellular space] -> H+ [cytosol] + Salmochelin-S4-Fe-III [periplasm]. Salmochelin S4 Fe III transport via ton system extracellular, no gene assigned.
- Toluene [extracellular space] <-> Toluene [periplasm]. Toluene  outer membrane porin transport, encoded by WP_013236836.1.